Tetrahydrofolate interconversion in Kordiimonas lacus

Class: One-carbon metabolism. Proteins placed by automatic annotation (unreviewed entries).

Member: glycine hydroxymethyltransferase (EC 2.1.2.1); D-alanine 2-hydroxymethyltransferase (EC 2.1.2.7). Genes: glyA (SAMN04488071_0973, A0A1G6W4G4)
  (6R)-5,10-methylene-5,6,7,8-tetrahydrofolate + glycine + H2O = (6S)-5,6,7,8-tetrahydrofolate + L-serine [RHEA:15481]
  (6R)-5,10-methylene-5,6,7,8-tetrahydrofolate + D-alanine + H2O = 2-methylserine + (6S)-5,6,7,8-tetrahydrofolate [RHEA:10064]
Member: methylenetetrahydrofolate reductase (NADH) (EC 1.5.1.54); methylenetetrahydrofolate reductase [NAD(P)H] (EC 1.5.1.20). Genes: SAMN04488071_2278 (A0A1G7AYW1)
  (6S)-5-methyl-5,6,7,8-tetrahydrofolate + NAD(+) = (6R)-5,10-methylene-5,6,7,8-tetrahydrofolate + NADH + H(+) [RHEA:19821]
Member: formate--tetrahydrofolate ligase (EC 6.3.4.3). Genes: fhs (SAMN04488071_0566, A0A1G6UEQ1)
  (6S)-5,6,7,8-tetrahydrofolate + formate + ATP = (6R)-10-formyltetrahydrofolate + ADP + phosphate [RHEA:20221]
Member: methylenetetrahydrofolate dehydrogenase (NADP(+)) (EC 1.5.1.5); methenyltetrahydrofolate cyclohydrolase (EC 3.5.4.9). Genes: folD (SAMN04488071_0454, A0A1G6U584)
  (6R)-5,10-methylene-5,6,7,8-tetrahydrofolate + NADP(+) = (6R)-5,10-methenyltetrahydrofolate + NADPH [RHEA:22812]
  (6R)-5,10-methenyltetrahydrofolate + H2O = (6R)-10-formyltetrahydrofolate + H(+) [RHEA:23700]
